Heme synthesis in Campylobacter troglodytis MIT 05 9149A
Subsystem of AGORA2 Campylobacter troglodytis MIT 05 9149A, a genome-scale metabolic model of Campylobacter troglodytis MIT 05 9149A, version 2.01. It holds 8 reactions and 7 genes.

1. Ferrochelatase, Cytosol
   Fe2+ + Protoporphyrin → 2 H+ + Protoheme  (cytosol)
   Genes: Campylobacter_troglodytis_MIT_05_9149A__.RAST.CDS.605
   MetaNetX MNXR70157

2. glutamate-1-semialdehyde aminotransferase, EC 5.4.3.8
   L-Glutamate 1-semialdehyde ⇌ 5-Amino-4-oxopentanoate  (cytosol)
   Genes: Campylobacter_troglodytis_MIT_05_9149A__.RAST.CDS.3381
   MetaNetX MNXR2422

3. Porphobilinogen Synthase, EC 4.2.1.24
   2 5-Amino-4-oxopentanoate → 2 H2O + H+ + Porphobilinogen  (cytosol)
   Genes: Campylobacter_troglodytis_MIT_05_9149A__.RAST.CDS.862
   Rhea 24067; KEGG R00036; MetaNetX MNXR103095

4. Hydroxymethylbilane Synthase, EC 2.5.1.61, 4.3.1.8
   H2O + 4 Porphobilinogen → Hydroxymethylbilane + 4 Ammonium  (cytosol)
   Genes: Campylobacter_troglodytis_MIT_05_9149A__.RAST.CDS.1529
   Rhea 13188; KEGG R00084; MetaNetX MNXR100658

5. Uroporphyrinogen-Iii Synthase, EC 4.2.1.75
   Hydroxymethylbilane → H2O + Uroporphyrinogen III  (cytosol)
   Genes: Campylobacter_troglodytis_MIT_05_9149A__.RAST.CDS.3626
   KEGG R03165; MetaNetX MNXR105139

6. Uroporphyrinogen Decarboxylase (Uroporphyrinogen Iii), EC 4.1.1.37
   4 H+ + Uroporphyrinogen III → 4 CO2 + Coproporphyrinogen III  (cytosol)
   Genes: Campylobacter_troglodytis_MIT_05_9149A__.RAST.CDS.1278
   KEGG R03197; MetaNetX MNXR105140

7. Coproporphyrinogen Oxidase (O2 Required), EC 1.3.3.3
   Coproporphyrinogen III + 2 H+ + O2 → 2 CO2 + 2 H2O + Protoporphyrinogen IX  (cytosol)
   Genes: Campylobacter_troglodytis_MIT_05_9149A__.RAST.CDS.1464
   Rhea 18260; KEGG R03220; MetaNetX MNXR96880

8. uroporphyrinogen decarboxylase (uroporphyrinogen I), EC 4.1.1.37
   UroporphyrinogenI + 4 H+ → 4 CO2 + Coproporphyrinogen I  (cytosol)
   Genes: Campylobacter_troglodytis_MIT_05_9149A__.RAST.CDS.1278
   MetaNetX MNXR5289